One subsystem of Path2Models BMID000000141148, a genome-scale metabolic model of Thermococcus sibiricus (strain MM 739 / DSM 12597): 1 reaction and 2 genes.
The model assigns no subsystems; reactions are grouped by the KEGG pathway of their KEGG reaction, so a group may be only a fragment of its pathway. Arrows are two-way because the pipeline did not curate directions.

1. Chloroacetic acid halidohydrolase, EC 3.8.1.10, 3.8.1.2, 3.8.1.3, 3.8.1.9
   H(+) + glycolate + Cl(-) ⇌ chloroacetate + H2O  (intracellular)
   Genes: MetaCyc_GHMS_1004_MONOMER or MetaCyc_GHMS_1117_MONOMER

Subsystem: Chloroalkane and chloroalkene degradation